Reactions with no subsystem in Gemmobacter nectariphilus DSM 15620
Subsystem of EMBL GEMs Gemmobacter nectariphilus DSM 15620, a genome-scale metabolic model of Gemmobacter nectariphilus DSM 15620. It holds 18 reactions and 14 genes.

reaction | equation | compartment | EC | gene rule | PMID
ALCD2yi: Alcohol dehydrogenase (ethanol, NADP) | Acetaldehyde + H+ + NADPH => Ethanol + NADP+ | cytosol | 1.1.1.71 | WP_028029692.1 | -
ALCD3: Alcohol dehydrogenase (propanol) | NAD+ + 1-Propanol <=> H+ + NADH + Propanal | cytosol | 1.1.1.202 | WP_028029083.1 | -
ECOAH5_2: 3 hydroxyacyl CoA dehydratase  3 hydroxydodecanoyl CoA | (S)-3-Hydroxydodecanoyl-CoA <=> H2O + Trans Dodec 2 enoyl CoA | cytosol | - | WP_028028564.1 or WP_051294606.1 | -
GRXR: Glutaredoxin reductase | Glutaredoxin (oxidized) + 2 Reduced glutathione => Glutaredoxin (reduced) + Oxidized glutathione | cytosol | 1.8.4.2 | WP_028030060.1 or WP_028031733.1 | -
SCYSSL_1: SCYSSL | 2 Reduced glutathione + S-Sulfo-L-cysteine <=> L-Cysteine + Oxidized glutathione + H+ + Sulfite | cytosol | - | - | -
Growth: Biomass reaction | 0.000215957 10-Formyltetrahydrofolate + 0.497466 L-Alanine + 0.000215957 S-Adenosyl-L-methionine + 0.286451 L-Arginine + 0.233442 L-Asparagine + 0.233442 L-Aspartate + 52.4155 ATP + 0.00504062 Calcium + 0.00504062 Chloride + 0.000557809 CoA + 9.68419e-05 Co2+ + 0.129292 CTP + 0.000686609 Cu2+ + 0.0886878 L-Cysteine + 0.0253397 DATP + 0.0261638 DCTP + 0.0261638 DGTP + 0.0253397 DTTP + 0.000215957 FAD + 0.00650293 Fe2+ + 0.00756142 Fe3+ + 0.254849 L-Glutamine + 0.254849 L-Glutamate + 0.59329 Glycine + 0.208303 GTP + 47.0666 H2O + 0.0917461 L-Histidine + 0.281354 L-Isoleucine + 0.189029 Potassium + 0.436303 L-Leucine + 0.332324 L-Lysine + 0.148832 L-Methionine + 0.00840103 Magnesium + 0.000215957 5,10-Methylenetetrahydrofolate + 0.000669178 Mn2+ + 9.68419e-05 Menaquinol 8 + 0.00177318 NAD+ + 0.000432883 NADP+ + 0.179414 L-Phenylalanine + 0.214074 L-Proline + 0.000215957 Pyridoxal 5'-phosphate + 0.000215957 Riboflavin + 0.208977 L-Serine + 0.004201 Sulfate + 0.000215957 5,6,7,8-Tetrahydrofolate + 0.000215957 Thiamine diphosphate + 0.245675 L-Threonine + 0.0550478 L-Tryptophan + 0.133541 L-Tyrosine + 0.0968419 Undecaprenyl-diphospho-N-acetylmuramoyl-(N-acetylglucosamine)-L-ala-D-glu-meso-2,6-diaminopimeloyl-D-ala-D-ala + 0.139553 UTP + 0.409798 L-Valine + 0.000330231 Zinc => 52.2462 ADP + 52.2462 H+ + 52.242 Phosphate + 0.749462 Diphosphate | cytosol | - | - | -
H2CO3D2: Carboxylic acid dissociation | H+ + Bicarbonate <=> Carbonic acid | cytosol | - | - | -
HACD1_2: 3 hydroxyacyl CoA dehydrogenase  acetoacetyl CoA | Acetoacetyl-CoA + H+ + NADH <=> NAD+ + S 3 Hydroxybutyryl CoA | cytosol | - | WP_028030055.1 | -
ECOAH1_2: 3 hydroxyacyl CoA dehydratase  3 hydroxybutanoyl CoA | S 3 Hydroxybutyryl CoA <=> Crotonoyl-CoA + H2O | cytosol | - | WP_028028564.1 or WP_051294606.1 | -
KAT2: 3-ketoacyl-CoA thiolase | 3-Oxohexanoyl-CoA + CoA => Acetyl-CoA + Butanoyl-CoA | cytosol | 2.3.1.9 | WP_028030665.1 | -
HMGCOASi: Hydroxymethylglutaryl CoA synthase (ir) | Acetoacetyl-CoA + Acetyl-CoA + H2O => CoA + H+ + Hydroxymethylglutaryl CoA | cytosol | 2.3.3.10 | - | -
NOX: NADH oxidase | H+ + NADH + O2 => Hydrogen peroxide + NAD+ | cytosol | 1.6.3.3 | WP_028028919.1 and WP_051294591.1 | -
PGK_1: Phosphoglycerate kinase | 3-Phospho-D-glyceroyl phosphate + ADP <=> 3-Phospho-D-glycerate + ATP | cytosol | - | WP_028028587.1 | -
PGM_1: Phosphoglycerate mutase | 3-Phospho-D-glycerate <=> D-Glycerate 2-phosphate | cytosol | 5.4.2.12 | WP_028030212.1 | -
SDPTAi: Succinyldiaminopimelate transaminase | L-Glutamate + N-Succinyl-2-L-amino-6-oxoheptanedioate => 2-Oxoglutarate + N-Succinyl-LL-2,6-diaminoheptanedioate | cytosol | 2.6.1.17 | WP_028029797.1 | -
CYSTGL_1: Cystathionine g lyase | H2O + L Cystathionine => 2-Oxobutanoate + L-Cysteine + Ammonium | cytosol | - | WP_028028522.1 | -
CYSTL_1: Cystathionine b lyase | H2O + L Cystathionine => L-Homocysteine + Ammonium + Pyruvate | cytosol | - | WP_028028522.1 | -
CYSTS_2: Cystathionine b synthase | L-Homocysteine + L-Serine => H2O + L Cystathionine | cytosol | - | - | -